A KEGG organism pathway
Organism: Methylomagnum ishizawai (Prokaryotes > Bacteria > other Gammaproteobacteria > Methylomagnum)
The steps and any description are KEGG's general ones. This genome's genes are matched to them by orthology.

Genes:
nth (MishRS11D_13830): endonuclease III [K10773; EC 3.2.2.-, 4.2.99.18]
MishRS11D_37860: uracil-DNA glycosylase [K03648; EC 3.2.2.27]
mutY (MishRS11D_22090): A/G-specific adenine glycosylase [K03575; EC 3.2.2.31]
mutM (MishRS11D_38000): formamidopyrimidine-DNA glycosylase [K10563; EC 3.2.2.23, 4.2.99.18]
tag (MishRS11D_02600): DNA-3-methyladenine glycosylase [K01246; EC 3.2.2.20]
MishRS11D_21700: hypothetical protein [K21929; EC 3.2.2.27]
xth (MishRS11D_36130): exodeoxyribonuclease III [K01142; EC 3.1.11.2]
MishRS11D_38970: exodeoxyribonuclease III [K01142; EC 3.1.11.2]
polA (MishRS11D_29480): DNA polymerase I [K02335; EC 2.7.7.7]
MishRS11D_38150: single-stranded-DNA-specific exonuclease RecJ [K07462; EC 3.1.-.-]
ligA (MishRS11D_02160): DNA ligase [K01972; EC 6.5.1.2]

This pathway is Base excision repair - Methylomagnum ishizawai.
KEGG pathway misz03410
Class: Genetic Information Processing > Replication and repair

Base excision repair (BER) is the predominant DNA damage repair pathway for the processing of small base lesions, derived from oxidation and alkylation damages. BER is normally defined as DNA repair initiated by lesion-specific DNA glycosylases and completed by either of the two sub-pathways: short-patch BER where only one nucleotide is replaced and long-patch BER where 2-13 nucleotides are replaced. Each sub-pathway of BER relies on the formation of protein complexes that assemble at the site of the DNA lesion and facilitate repair in a coordinated fashion. This process of complex formation appears to provide an increase in specificity and efficiency to the BER pathway, thereby facilitating the maintenance of genome integrity by preventing the accumulation of highly toxic repair intermediates.
